External stimuli response > light > red/far red light > substrate adaptor module of CUL4-DDB1 ubiquitin ligase complex
Musa acuminata, MapMan bin assignment (PLAZA 5.0)

Identifier: 26.1.1.3
Parent bin: External stimuli response > light > red/far red light
Child terms with annotated genes: External stimuli response > light > red/far red light > substrate adaptor module of CUL4-DDB1 ubiquitin ligase complex > component COP1 (2); External stimuli response > light > red/far red light > substrate adaptor module of CUL4-DDB1 ubiquitin ligase complex > regulator component SPA (3)

External stimuli response > light > red/far red light > substrate adaptor module of CUL4-DDB1 ubiquitin ligase complex > component COP1 (2):
Ma03_g20940 Ma08_g18080

External stimuli response > light > red/far red light > substrate adaptor module of CUL4-DDB1 ubiquitin ligase complex > regulator component SPA (3):
Ma01_g23500 Ma08_g05600 Ma11_g10150
